Glycerophospholipid metabolism in Methanocaldococcus vulcanius M7

Class: Membrane lipid metabolism. Proteins placed by automatic annotation (unreviewed entries).

Member: geranylgeranylglycerol-phosphate geranylgeranyltransferase (EC 2.5.1.42). Genes: Metvu_1074 (C9RH80)
  sn-3-O-(geranylgeranyl)glycerol 1-phosphate + (2E,6E,10E)-geranylgeranyl diphosphate = 2,3-bis-O-(geranylgeranyl)-sn-glycerol 1-phosphate + diphosphate [RHEA:18109]
Member: sn-glycerol-1-phosphate dehydrogenase (EC 1.1.1.261). Genes: egsA (Metvu_1556, C9RDN0)
  sn-glycerol 1-phosphate + NAD(+) = dihydroxyacetone phosphate + NADH + H(+) [RHEA:21412]
  sn-glycerol 1-phosphate + NADP(+) = dihydroxyacetone phosphate + NADPH + H(+) [RHEA:21416]
Member: phosphoglycerol geranylgeranyltransferase (EC 2.5.1.41). Genes: Metvu_0909 (C9RGR5)
  sn-glycerol 1-phosphate + (2E,6E,10E)-geranylgeranyl diphosphate = sn-3-O-(geranylgeranyl)glycerol 1-phosphate + diphosphate [RHEA:23404]
Member: CDP-2,3-bis-(O-geranylgeranyl)-sn-glycerol synthase (EC 2.7.7.67). Genes: carS (Metvu_1168, C9RHH4)
  2,3-bis-O-(geranylgeranyl)-sn-glycerol 1-phosphate + CTP + H(+) = CDP-2,3-bis-O-(geranylgeranyl)-sn-glycerol + diphosphate [RHEA:25690]
Member. Genes: Metvu_0470 (C9RFH7)
  a 2,3-bis-O-phytanyl-sn-glycerol 1-phospholipid + 8 A = a 2,3-bis-O-(geranylgeranyl)-sn-glycerol 1-phospholipid + 8 AH2 [RHEA:64376]
  CDP-2,3-bis-O-(geranylgeranyl)-sn-glycerol + 8 AH2 = CDP-2,3-bis-O-(phytanyl)-sn-glycerol + 8 A [RHEA:84207]
  archaetidylserine + 8 AH2 = 2,3-bis-O-phytanyl-sn-glycero-3-phospho-L-serine + 8 A [RHEA:84215]
  2,3-bis-O-(phytanyl)-sn-glycerol 1-phosphate + 8 A = 2,3-bis-O-(geranylgeranyl)-sn-glycerol 1-phosphate + 8 AH2 [RHEA:64368]
